One subsystem of EMBL GEMs Lactobacillus fuchuensis DSM 14340 JCM 11249, a genome-scale metabolic model of Lactobacillus fuchuensis DSM 14340 JCM 11249: 3 reactions.
The model file names no subsystems; reactions are grouped by the subsystem or pathway that their identifiers have in BiGG, VMH, KEGG or MetaCyc, so a group may be only a fragment of its pathway.

- 3-Oxoadipate [extracellular space] <-> 3-Oxoadipate [periplasm]. 3OXOADPt LPAREN ex RPAREN, no gene assigned.
- Benzyl alcohol [periplasm] <-> Benzyl alcohol [extracellular space]. Benzyl alcohol transport via diffusion (extraorganism to periplasm), no gene assigned.
- 4-Hydroxyphenylacetate [extracellular space] <-> 4-Hydroxyphenylacetate [periplasm]. 4-hydroxyphenylacetate transport via diffusion (extracellular to periplasm), no gene assigned.

Subsystem: Transport, Outer Membrane